Organism: Nocardiopsis sinuspersici. Proteins placed by automatic annotation (unreviewed entries).

Sub-pathway: (S)-malate from fumarate
Step 1 of 1: fumarate hydratase (EC 4.2.1.2). Genes: aspA (NOSIN_00510, A0A1V3BVU8)
  (S)-malate = fumarate + H2O [RHEA:12460]

Sub-pathway: isocitrate from oxaloacetate
Step 1 of 2: citrate synthase (unknown stereospecificity) (EC 2.3.3.16); citrate (Si)-synthase (EC 2.3.3.1). Genes: NOSIN_23960 (A0A1V3C6T9)
  oxaloacetate + acetyl-CoA + H2O = citrate + CoA + H(+) [RHEA:16845]
Step 2 of 2: aconitate hydratase (EC 4.2.1.3). Genes: NOSIN_12135 (A0A1V3C1B0)
  citrate = D-threo-isocitrate [RHEA:10336]

Sub-pathway: succinyl-CoA from 2-oxoglutarate (dehydrogenase route)
Step 1 of 1: dihydrolipoyllysine-residue succinyltransferase (EC 2.3.1.61); oxoglutarate dehydrogenase (succinyl-transferring) (EC 1.2.4.2). Genes: kgd (NOSIN_16735, A0A1V3C3E4)
  N(6)-[(R)-dihydrolipoyl]-L-lysyl-[protein] + succinyl-CoA = N(6)-[(R)-S(8)-succinyldihydrolipoyl]-L-lysyl-[protein] + CoA [RHEA:15213]
  N(6)-[(R)-lipoyl]-L-lysyl-[protein] + 2-oxoglutarate + H(+) = N(6)-[(R)-S(8)-succinyldihydrolipoyl]-L-lysyl-[protein] + CO2 [RHEA:12188]

Sub-pathway: succinate from succinyl-CoA (ligase route)
Step 1 of 1: succinate--CoA ligase (ADP-forming) (EC 6.2.1.5); succinate--CoA ligase (GDP-forming) (EC 6.2.1.4). Genes: sucC (NOSIN_18915, A0A1V3C4C2), sucD (NOSIN_18910, A0A1V3C5I0), sucC (NOSIN_25825, A0A1V3C8L9), sucD (NOSIN_25830, A0A1V3C8Z4)
  succinate + ATP + CoA = succinyl-CoA + ADP + phosphate [RHEA:17661]
  GTP + succinate + CoA = succinyl-CoA + GDP + phosphate [RHEA:22120]

Not placed at a step:
Other members. Genes: NOSIN_10110 (A0A1V3C901)

Pathway: tricarboxylic acid cycle (carbohydrate metabolism) in Nocardiopsis sinuspersici.
